A KEGG organism pathway
Organism: Mucilaginibacter sp. cycad4 (Prokaryotes > Bacteria > Bacteroidota > Mucilaginibacter)
Projected from a reference pathway through KEGG orthologs, so not all of it need apply to this organism.

Reaction sequence 1
Step 1: 5-Phospho-alpha-D-ribose 1-diphosphate + L-Glutamine => 5-Phosphoribosylamine. 5-Phosphoribosylamine + Diphosphate + L-Glutamate <=> L-Glutamine + 5-Phospho-alpha-D-ribose 1-diphosphate + H2O (R01072, EC 2.4.2.14). Catalysed by amidophosphoribosyltransferase: SNE26_00915.
Step 2: 5-Phosphoribosylamine => 5'-Phosphoribosylglycinamide. ATP + 5-Phosphoribosylamine + Glycine <=> ADP + Orthophosphate + 5'-Phosphoribosylglycinamide (R04144, EC 6.3.4.13). Catalysed by phosphoribosylamine---glycine ligase: purD (SNE26_18345).
Step 3: 5'-Phosphoribosylglycinamide => 5'-Phosphoribosyl-N-formylglycinamide. 10-Formyltetrahydrofolate + 5'-Phosphoribosylglycinamide <=> Tetrahydrofolate + 5'-Phosphoribosyl-N-formylglycinamide (R04325, EC 2.1.2.2). Catalysed by phosphoribosylglycinamide formyltransferase 1: purN (SNE26_18155).
Step 4: 5'-Phosphoribosyl-N-formylglycinamide => 2-(Formamido)-N1-(5'-phosphoribosyl)acetamidine. ATP + 5'-Phosphoribosyl-N-formylglycinamide + L-Glutamine + H2O <=> ADP + Orthophosphate + 2-(Formamido)-N1-(5'-phosphoribosyl)acetamidine + L-Glutamate (R04463, EC 6.3.5.3). Catalysed by phosphoribosylformylglycinamidine synthase subunit PurS: purS (SNE26_04455); phosphoribosylformylglycinamidine synthase subunit PurQ / glutaminase: purQ (SNE26_27295); phosphoribosylformylglycinamidine synthase subunit PurL: purL (SNE26_03420).
Step 5: 2-(Formamido)-N1-(5'-phosphoribosyl)acetamidine => Aminoimidazole ribotide. ATP + 2-(Formamido)-N1-(5'-phosphoribosyl)acetamidine <=> ADP + Orthophosphate + Aminoimidazole ribotide (R04208, EC 6.3.3.1). Catalysed by phosphoribosylformylglycinamidine cyclo-ligase: SNE26_03330.
Step 6: Aminoimidazole ribotide => 5-Carboxyamino-1-(5-phospho-D-ribosyl)imidazole. ATP + Aminoimidazole ribotide + HCO3- <=> ADP + Orthophosphate + 5-Carboxyamino-1-(5-phospho-D-ribosyl)imidazole (R07404, EC 6.3.4.18). Catalysed by 5-(carboxyamino)imidazole ribonucleotide synthase: SNE26_12085.
Step 7: 5-Carboxyamino-1-(5-phospho-D-ribosyl)imidazole <=> 1-(5-Phospho-D-ribosyl)-5-amino-4-imidazolecarboxylate (R07405, EC 5.4.99.18). Catalysed by 5-(carboxyamino)imidazole ribonucleotide mutase: purE (SNE26_12090).
Step 8: 1-(5-Phospho-D-ribosyl)-5-amino-4-imidazolecarboxylate <=> 1-(5'-Phosphoribosyl)-5-amino-4-(N-succinocarboxamide)-imidazole. ATP + 1-(5-Phospho-D-ribosyl)-5-amino-4-imidazolecarboxylate + L-Aspartate <=> ADP + Orthophosphate + 1-(5'-Phosphoribosyl)-5-amino-4-(N-succinocarboxamide)-imidazole (R04591, EC 6.3.2.6). Catalysed by phosphoribosylaminoimidazole-succinocarboxamide synthase: SNE26_06265.
Step 9: 1-(5'-Phosphoribosyl)-5-amino-4-(N-succinocarboxamide)-imidazole <=> 1-(5'-Phosphoribosyl)-5-amino-4-imidazolecarboxamide. 1-(5'-Phosphoribosyl)-5-amino-4-(N-succinocarboxamide)-imidazole <=> Fumarate + 1-(5'-Phosphoribosyl)-5-amino-4-imidazolecarboxamide (R04559, EC 4.3.2.2). Catalysed by adenylosuccinate lyase: purB (SNE26_11060).
Step 10: 1-(5'-Phosphoribosyl)-5-amino-4-imidazolecarboxamide => 1-(5'-Phosphoribosyl)-5-formamido-4-imidazolecarboxamide. 10-Formyltetrahydrofolate + 1-(5'-Phosphoribosyl)-5-amino-4-imidazolecarboxamide <=> Tetrahydrofolate + 1-(5'-Phosphoribosyl)-5-formamido-4-imidazolecarboxamide (R04560, EC 2.1.2.3). Catalysed by phosphoribosylaminoimidazolecarboxamide formyltransferase / IMP cyclohydrolase: purH (SNE26_18170).
Step 11: 1-(5'-Phosphoribosyl)-5-formamido-4-imidazolecarboxamide <=> IMP. IMP + H2O <=> 1-(5'-Phosphoribosyl)-5-formamido-4-imidazolecarboxamide (R01127, EC 3.5.4.10). Catalysed by phosphoribosylaminoimidazolecarboxamide formyltransferase / IMP cyclohydrolase: purH.

Reaction sequence 2
Step 1: IMP => Xanthosine 5'-phosphate. IMP + NAD+ + H2O <=> Xanthosine 5'-phosphate + NADH + H+ (R01130, EC 1.1.1.205). Catalysed by IMP dehydrogenase: guaB (SNE26_08590).
Step 2: Xanthosine 5'-phosphate => GMP. ATP + Xanthosine 5'-phosphate + Ammonia <=> AMP + Diphosphate + GMP (R01230, EC 6.3.5.2). Catalysed by GMP synthase (glutamine-hydrolysing): guaA (SNE26_16490). Alternatively: ATP + Xanthosine 5'-phosphate + L-Glutamine + H2O <=> AMP + Diphosphate + GMP + L-Glutamate (R01231, EC 6.3.5.2). Catalysed by GMP synthase (glutamine-hydrolysing): guaA.
Step 3: GMP <=> GDP. ATP + GMP <=> ADP + GDP (R00332, EC 2.7.4.8). Catalysed by guanylate kinase: gmk (SNE26_20970).
Step 4: GDP <=> GTP. ATP + GDP <=> ADP + GTP (R00330, EC 2.7.4.6). Catalysed by nucleoside-diphosphate kinase: SNE26_26700.

Reaction sequence 3
Step 1: IMP => N6-(1,2-Dicarboxyethyl)-AMP. GTP + IMP + L-Aspartate <=> GDP + Orthophosphate + N6-(1,2-Dicarboxyethyl)-AMP (R01135, EC 6.3.4.4). Catalysed by adenylosuccinate synthase: SNE26_01080.
Step 2: N6-(1,2-Dicarboxyethyl)-AMP => AMP. N6-(1,2-Dicarboxyethyl)-AMP <=> Fumarate + AMP (R01083, EC 4.3.2.2). Catalysed by adenylosuccinate lyase: purB.
Step 3: AMP <=> ADP. ATP + AMP <=> 2 ADP (R00127, EC 2.7.4.3). Catalysed by adenylate kinase: SNE26_02210, SNE26_18970.
Step 4: ADP <=> ATP. ATP + NDP <=> ADP + Nucleoside triphosphate (R00331, EC 2.7.4.6). Catalysed by nucleoside-diphosphate kinase: SNE26_26700.

Reaction sequence 4
Step 1: ADP => dADP. dADP + Thioredoxin disulfide + H2O <=> Thioredoxin + ADP (R02017, EC 1.17.4.1). Catalysed by ribonucleoside-diphosphate reductase alpha chain: SNE26_19335, SNE26_20835; ribonucleoside-diphosphate reductase beta chain: SNE26_19330.
Step 2: dADP <=> dATP. ATP + dADP <=> ADP + dATP (R01137, EC 2.7.4.6). Catalysed by nucleoside-diphosphate kinase: SNE26_26700.
Step 3: New starting compound: GDP => dGDP. dGDP + Thioredoxin disulfide + H2O <=> GDP + Thioredoxin (R02019, EC 1.17.4.1). Catalysed by ribonucleoside-diphosphate reductase alpha chain: SNE26_19335, SNE26_20835; ribonucleoside-diphosphate reductase beta chain: SNE26_19330.
Step 4: dGDP <=> dGTP. ATP + dGDP <=> ADP + dGTP (R01857, EC 2.7.4.6). Catalysed by nucleoside-diphosphate kinase: SNE26_26700.
Step 5: New starting compound: CDP => dCDP. dCDP + Thioredoxin disulfide + H2O <=> Thioredoxin + CDP (R02024, EC 1.17.4.1). Catalysed by ribonucleoside-diphosphate reductase alpha chain: SNE26_19335, SNE26_20835; ribonucleoside-diphosphate reductase beta chain: SNE26_19330.
Step 6: dCDP => dCTP. ATP + dCDP <=> ADP + dCTP (R02326, EC 2.7.4.6). Catalysed by nucleoside-diphosphate kinase: SNE26_26700.
Step 7: New starting compound: UDP => dUDP. dUDP + Thioredoxin disulfide + H2O <=> Thioredoxin + UDP (R02018, EC 1.17.4.1). Catalysed by ribonucleoside-diphosphate reductase alpha chain: SNE26_19335, SNE26_20835; ribonucleoside-diphosphate reductase beta chain: SNE26_19330.
Step 8: dUDP => dUTP. ATP + dUDP <=> ADP + dUTP (R02331, EC 2.7.4.6). Catalysed by nucleoside-diphosphate kinase: SNE26_26700.

Reaction sequence 5
Step 1: GMP => Guanosine. GMP + H2O <=> Guanosine + Orthophosphate (R01227, EC 3.1.3.5). Catalysed by 5'-nucleotidase: SNE26_08540; 5'/3'-nucleotidase: surE (SNE26_23715).
Step 2: Guanosine <=> Guanine. Guanosine + Orthophosphate <=> Guanine + alpha-D-Ribose 1-phosphate (R02147, EC 2.4.2.1). Catalysed by purine-nucleoside phosphorylase: SNE26_29105; purine/pyrimidine-nucleoside phosphorylase: SNE26_04710.
Step 3: Guanine => Xanthine. Guanine + H2O <=> Xanthine + Ammonia (R01676, EC 3.5.4.3). Catalysed by guanine deaminase: SNE26_00555.
Step 4: Xanthine => Urate. Xanthine + NAD+ + H2O <=> Urate + NADH + H+ (R02103, EC 1.17.1.4). Catalysed by xanthine dehydrogenase YagR molybdenum-binding subunit: SNE26_03750; xanthine dehydrogenase YagS FAD-binding subunit: SNE26_03745; xanthine dehydrogenase YagT iron-sulfur-binding subunit: SNE26_03740.

Reaction sequence 6 (genes listed for only part of it)
Step 1: AMP => IMP. Reaction R00181. No gene is listed for this step.
Step 2: IMP => Inosine. IMP + H2O <=> Inosine + Orthophosphate (R01126, EC 3.1.3.5). Catalysed by 5'-nucleotidase: SNE26_08540; 5'/3'-nucleotidase: surE.
Step 3: From the substrate of step 1: AMP => Adenosine. AMP + H2O <=> Adenosine + Orthophosphate (R00183, EC 3.1.3.5). Catalysed by 5'-nucleotidase: SNE26_08540; 5'/3'-nucleotidase: surE.
Step 4: Adenosine => Inosine. Reaction R01560. No gene is listed for this step.
Step 5: Inosine <=> Hypoxanthine. Inosine + Orthophosphate <=> Hypoxanthine + alpha-D-Ribose 1-phosphate (R01863, EC 2.4.2.1). Catalysed by purine-nucleoside phosphorylase: SNE26_29105; purine/pyrimidine-nucleoside phosphorylase: SNE26_04710.
Step 6: Hypoxanthine => Xanthine. Hypoxanthine + NAD+ + H2O <=> Xanthine + NADH + H+ (R01768, EC 1.17.1.4). Catalysed by xanthine dehydrogenase YagR molybdenum-binding subunit: SNE26_03750; xanthine dehydrogenase YagS FAD-binding subunit: SNE26_03745; xanthine dehydrogenase YagT iron-sulfur-binding subunit: SNE26_03740.
Step 7: Xanthine => Urate. Reaction R02103 (SNE26_03750, SNE26_03745, SNE26_03740), as in step 4 of reaction sequence 5.

Further reactions
D-Ribose 5-phosphate => 5-Phospho-alpha-D-ribose 1-diphosphate. ATP + D-Ribose 5-phosphate <=> AMP + 5-Phospho-alpha-D-ribose 1-diphosphate (R01049, EC 2.7.6.1). Catalysed by ribose-phosphate pyrophosphokinase: prs (SNE26_03800), SNE26_18585.
1-(5'-Phosphoribosyl)-5-amino-4-imidazolecarboxamide <=> 5-Amino-4-imidazolecarboxyamide. 1-(5'-Phosphoribosyl)-5-amino-4-imidazolecarboxamide + Diphosphate <=> 5-Amino-4-imidazolecarboxyamide + 5-Phospho-alpha-D-ribose 1-diphosphate (R04378, EC 2.4.2.7). Catalysed by adenine phosphoribosyltransferase: SNE26_28020.
AMP => Adenine. AMP + H2O <=> Adenine + D-Ribose 5-phosphate (R00182, EC 3.2.2.4). Catalysed by AMP nucleosidase: SNE26_13090.
Hypoxanthine => IMP. IMP + Diphosphate <=> Hypoxanthine + 5-Phospho-alpha-D-ribose 1-diphosphate (R01132, EC 2.4.2.8). Catalysed by hypoxanthine phosphoribosyltransferase: hpt (SNE26_22825).
Adenine <=> Deoxyadenosine. Deoxyadenosine + Orthophosphate <=> Adenine + 2-Deoxy-D-ribose 1-phosphate (R02557, EC 2.4.2.1). Catalysed by purine-nucleoside phosphorylase: SNE26_29105.
Deoxyadenosine => dAMP. ATP + Deoxyadenosine <=> ADP + dAMP (R02089, EC 2.7.1.76). Catalysed by deoxyadenosine/deoxycytidine kinase: SNE26_13260.
dAMP <=> dADP. ATP + dAMP <=> ADP + dADP (R01547, EC 2.7.4.3). Catalysed by adenylate kinase: SNE26_02210, SNE26_18970.
dAMP <=> Deoxyadenosine. dAMP + H2O <=> Deoxyadenosine + Orthophosphate (R02088, EC 3.1.3.5). Catalysed by 5'-nucleotidase: SNE26_08540; 5'/3'-nucleotidase: surE.
Deoxyinosine <=> Hypoxanthine. Deoxyinosine + Orthophosphate <=> Hypoxanthine + 2-Deoxy-D-ribose 1-phosphate (R02748, EC 2.4.2.1). Catalysed by purine-nucleoside phosphorylase: SNE26_29105.
AMP <=> Adenine. AMP + Diphosphate <=> Adenine + 5-Phospho-alpha-D-ribose 1-diphosphate (R00190, EC 2.4.2.7). Catalysed by adenine phosphoribosyltransferase: SNE26_28020.
Adenosine <=> Adenine. Adenosine + Orthophosphate <=> Adenine + alpha-D-Ribose 1-phosphate (R01561, EC 2.4.2.1). Catalysed by purine-nucleoside phosphorylase: SNE26_29105; purine/pyrimidine-nucleoside phosphorylase: SNE26_04710.
Xanthine => Xanthosine 5'-phosphate. Xanthosine 5'-phosphate + Diphosphate <=> Xanthine + 5-Phospho-alpha-D-ribose 1-diphosphate (R02142, EC 2.4.2.8). Catalysed by hypoxanthine phosphoribosyltransferase: hpt.
Xanthosine 5'-phosphate => Xanthosine. Xanthosine 5'-phosphate + H2O <=> Xanthosine + Orthophosphate (R02719, EC 3.1.3.5). Catalysed by 5'-nucleotidase: SNE26_08540; 5'/3'-nucleotidase: surE.
Xanthosine <=> Xanthine. Xanthosine + Orthophosphate <=> Xanthine + alpha-D-Ribose 1-phosphate (R02297, EC 2.4.2.1). Catalysed by purine-nucleoside phosphorylase: SNE26_29105; purine/pyrimidine-nucleoside phosphorylase: SNE26_04710.
ATP => 3',5'-Cyclic AMP. ATP <=> 3',5'-Cyclic AMP + Diphosphate (R00089, EC 4.6.1.1). Catalysed by adenylate cyclase: SNE26_11970.
3',5'-Cyclic AMP => AMP. 3',5'-Cyclic AMP + H2O <=> AMP (R00191, EC 3.1.4.53). Catalysed by 3',5'-cyclic-AMP phosphodiesterase: SNE26_08265, SNE26_14510.
Guanine => GMP. GMP + Diphosphate <=> Guanine + 5-Phospho-alpha-D-ribose 1-diphosphate (R01229, EC 2.4.2.8). Catalysed by hypoxanthine phosphoribosyltransferase: hpt.
dGTP => dGMP. dGTP + H2O <=> dGMP + Diphosphate (R01855, EC 3.6.1.-). Catalysed by XTP/dITP diphosphohydrolase: SNE26_24940.
dGMP <=> Deoxyguanosine. dGMP + H2O <=> Deoxyguanosine + Orthophosphate (R01968, EC 3.1.3.5). Catalysed by 5'-nucleotidase: SNE26_08540; 5'/3'-nucleotidase: surE.
dGMP <=> dGDP. ATP + dGMP <=> ADP + dGDP (R02090, EC 2.7.4.8). Catalysed by guanylate kinase: gmk.
N6-Succino-2-amino-2'-deoxyadenylate => dZMP. N6-Succino-2-amino-2'-deoxyadenylate <=> dZMP + Fumarate (R12851, EC 4.3.2.2). Catalysed by adenylosuccinate lyase: purB.
dZMP => dZDP. dZMP + ATP <=> dZDP + ADP (R12852, EC 2.7.4.8). Catalysed by guanylate kinase: gmk.
dZDP => dZTP. dZDP + ATP <=> dZTP + ADP (R12853, EC 2.7.4.6). Catalysed by nucleoside-diphosphate kinase: SNE26_26700.
Deoxyguanosine <=> Guanine. Deoxyguanosine + Orthophosphate <=> Guanine + 2-Deoxy-D-ribose 1-phosphate (R01969, EC 2.4.2.1). Catalysed by purine-nucleoside phosphorylase: SNE26_29105.
dGTP => Deoxyguanosine. dGTP + H2O <=> Deoxyguanosine + Triphosphate (R01856, EC 3.1.5.1). Catalysed by dGTPase: SNE26_06420.
GTP => Guanosine 3'-diphosphate 5'-triphosphate. ATP + GTP <=> AMP + Guanosine 3'-diphosphate 5'-triphosphate (R00429, EC 2.7.6.5). Catalysed by GTP diphosphokinase / guanosine-3',5'-bis(diphosphate) 3'-diphosphatase: SNE26_01060.
Guanosine 3'-diphosphate 5'-triphosphate <=> Guanosine 3',5'-bis(diphosphate). Guanosine 3'-diphosphate 5'-triphosphate + H2O <=> Guanosine 3',5'-bis(diphosphate) + Orthophosphate (R03409, EC 3.6.1.11, 3.6.1.40). Catalysed by exopolyphosphatase / guanosine-5'-triphosphate,3'-diphosphate pyrophosphatase: SNE26_07445, SNE26_13335.
Guanosine 3',5'-bis(diphosphate) <=> GDP. Guanosine 3',5'-bis(diphosphate) + H2O <=> GDP + Diphosphate (R00336, EC 3.1.7.2). Catalysed by GTP diphosphokinase / guanosine-3',5'-bis(diphosphate) 3'-diphosphatase: SNE26_01060.
GTP => 3',5'-Cyclic GMP. GTP <=> 3',5'-Cyclic GMP + Diphosphate (R00434, EC 4.6.1.1). Catalysed by adenylate cyclase: SNE26_11970.
IDP <=> ITP. ATP + IDP <=> ADP + ITP (R00722, EC 2.7.4.6). Catalysed by nucleoside-diphosphate kinase: SNE26_26700.
ITP => IMP. ITP + H2O <=> IMP + Diphosphate (R00720, EC 3.6.1.66). Catalysed by XTP/dITP diphosphohydrolase: SNE26_24940.
alpha-D-Ribose 1-phosphate <=> D-Ribose 5-phosphate (R01057, EC 5.4.2.2). Catalysed by phosphoglucomutase: SNE26_07035.
XTP => Xanthosine 5'-phosphate. XTP + H2O <=> Xanthosine 5'-phosphate + Diphosphate (R02720, EC 3.6.1.66). Catalysed by XTP/dITP diphosphohydrolase: SNE26_24940.
dIDP <=> dITP. ATP + dIDP <=> ADP + dITP (R03530, EC 2.7.4.6). Catalysed by nucleoside-diphosphate kinase: SNE26_26700.
dITP => 2'-Deoxyinosine 5'-phosphate. dITP + H2O <=> 2'-Deoxyinosine 5'-phosphate + Diphosphate (R03531, EC 3.6.1.66). Catalysed by XTP/dITP diphosphohydrolase: SNE26_24940.
3'-AMP => Adenosine. 3'-AMP + H2O <=> Adenosine + Orthophosphate (R01562, EC 3.1.3.6). Catalysed by 5'/3'-nucleotidase: surE.
Guanosine 3'-phosphate => Guanosine. Guanosine 3'-phosphate + H2O <=> Guanosine + Orthophosphate (R02148, EC 3.1.3.6). Catalysed by 5'/3'-nucleotidase: surE.
Sulfate => Adenylyl sulfate. ATP + Sulfate <=> Diphosphate + Adenylyl sulfate (R00529, EC 2.7.7.4). Catalysed by sulfate adenylyltransferase subunit 1: cysN (SNE26_00500); sulfate adenylyltransferase subunit 2: cysD (SNE26_00505).
Adenylyl sulfate => 3'-Phosphoadenylyl sulfate. ATP + Adenylyl sulfate <=> ADP + 3'-Phosphoadenylyl sulfate (R00509, EC 2.7.1.25). Catalysed by adenylylsulfate kinase: cysC (SNE26_01215), SNE26_21465.

Other genes on the map
SNE26_04680

This pathway is Purine metabolism - Mucilaginibacter sp. cycad4.
KEGG pathway muy00230
Class: Metabolism > Nucleotide metabolism

Modules complete in this genome
De novo purine biosynthesis, PRPP + glutamine => IMP (M00048)
Adenine ribonucleotide biosynthesis, IMP => ADP,ATP (M00049)
Guanine ribonucleotide biosynthesis, IMP => GDP,GTP (M00050)
Deoxyribonucleotide biosynthesis, ADP/GDP/CDP/UDP => dATP/dGTP/dCTP/dUTP (M00053)
PRPP biosynthesis, ribose-5P => PRPP (M00005)
Guanine ribonucleotide degradation, GMP => Urate (M00959)
